β-alanine biosynthesis II

Organism: Beta vulgaris subsp. vulgaris
Source: SugarbeetCyc enzyme list, placed on PMN pathways by enzyme name (computationally predicted pathway/genome database)

Identifier: PWY-3941
Synonyms: β-alanine biosynthesis from proprionate
Pathway class: β Alanine Biosynthesis
Evidence in the reference record: curator inference

Summary (from the reference record of this pathway):
General information: The existence of a biosynthetic pathway from propionate leading to the formation of β-alanine has been shown to exist in bacteria and plants [PMID 13905315]. In several plants, the synthesis of β-alanine from propionate has been shown by radiotracer ([14C]-propionate) experiments [PMID 13905315]. The exact intermediate steps of the biosynthesis are uncertain and almost no enzyme information is available for this pathway at the time of this review.

Reactions in order:
1. coenzyme A + propanoate + ATP => propanoyl-CoA + diphosphate + AMP (EC 6.2.1.17; PROPIONATE--COA-LIGASE-RXN)
   enzyme: propanoate:CoA ligase (AMP-forming), encoded by BV5_127130_QTCP
2. propanoyl-CoA + an oxidized electron-transfer flavoprotein + H+ => acryloyl-CoA + a reduced electron-transfer flavoprotein (EC 1.3.8.1; PROPCOASYN-RXN)
   no enzyme is linked to this step in the database
3. acryloyl-CoA + H2O <=> 3-hydroxypropanoyl-CoA (EC 4.2.1.116; RXN-6383)
   no enzyme is linked to this step in the database
4. 3-hydroxypropanoyl-CoA + H2O => H+ + 3-hydroxypropanoate + coenzyme A (EC 3.1.2.4; RXN-6384)
   no enzyme is linked to this step in the database
5. 3-hydroxypropanoate + NAD+ => 3-oxopropanoate + NADH + H+ (EC 1.1.1.59; 3-HYDROXYPROPIONATE-DEHYDROGENASE-RXN)
   no enzyme is linked to this step in the database
6. 3-oxopropanoate + L-alanine => β-alanine + pyruvate (EC 2.6.1.18; 2.6.1.18-RXN)
   no enzyme is linked to this step in the database

Genes (1): BV5_127130_QTCP
